Organism: Eragrostis curvula
Source: MapMan bin assignment (PLAZA 5.0)

Genes assigned to this bin (10):
EJB05_39956, EJB05_30291, EJB05_28783, EJB05_03471, EJB05_42054, EJB05_41845, EJB05_28807, EJB05_08587, EJB05_02549, EJB05_08605

MapMan bin: Protein modification > phosphorylation > TKL protein kinase superfamily > receptor-like protein kinase (RLCK-VI)
Identifier: 18.4.1.36
Parent bin: Protein modification > phosphorylation > TKL protein kinase superfamily
